NAD(+) biosynthesis in Pseudodonghicola xiamenensis

Class: Cofactor biosynthesis. Proteins placed by automatic annotation (unreviewed entries).

Sub-pathway: iminoaspartate from L-aspartate (dehydrogenase route)
Step 1 of 1: aspartate dehydrogenase (EC 1.4.1.21). Genes: nadX (GCM10010961_22950, A0A8J3H8K5)
  L-aspartate + NAD(+) + H2O = oxaloacetate + NH4(+) + NADH + H(+) [RHEA:11788]
  L-aspartate + NADP(+) + H2O = oxaloacetate + NH4(+) + NADPH + H(+) [RHEA:11784]

Sub-pathway: iminoaspartate from L-aspartate (oxidase route)
Step 1 of 1: L-aspartate oxidase (EC 1.4.3.16). Genes: nadB (GCM10010961_35280, A0A8J3HBA9)
  L-aspartate + O2 = iminosuccinate + H2O2 [RHEA:25876]

Sub-pathway: nicotinate D-ribonucleotide from nicotinate
Step 1 of 1: nicotinate phosphoribosyltransferase (EC 6.3.4.21). Genes: pncB (GCM10010961_09640, A0A8J3H660)
  5-phospho-alpha-D-ribose 1-diphosphate + nicotinate + ATP + H2O = nicotinate beta-D-ribonucleotide + ADP + phosphate + diphosphate [RHEA:36163]

Sub-pathway: quinolinate from iminoaspartate
Step 1 of 1: quinolinate synthase (EC 2.5.1.72). Genes: nadA (GCM10010961_35270, A0A8J3H888)
  iminosuccinate + dihydroxyacetone phosphate = quinolinate + phosphate + 2 H2O + H(+) [RHEA:25888]

Sub-pathway: nicotinate D-ribonucleotide from quinolinate
Step 1 of 1: nicotinate-nucleotide diphosphorylase (carboxylating) (EC 2.4.2.19). Genes: nadC (GCM10010961_35290, A0A8J3HBK0)
  nicotinate beta-D-ribonucleotide + CO2 + diphosphate = quinolinate + 5-phospho-alpha-D-ribose 1-diphosphate + 2 H(+) [RHEA:12733]

Sub-pathway: deamido-NAD(+) from nicotinate D-ribonucleotide
Step 1 of 1: nicotinate-nucleotide adenylyltransferase (EC 2.7.7.18). Genes: nadD (GCM10010961_37060, A0A8J3MGE7)
  nicotinate beta-D-ribonucleotide + ATP + H(+) = deamido-NAD(+) + diphosphate [RHEA:22860]

Sub-pathway: NAD(+) from deamido-NAD(+) (L-Gln route)
Step 1 of 1: NAD(+) synthase (glutamine-hydrolyzing) (EC 6.3.5.1). Genes: nadE (GCM10010961_17440, A0A8J3H7N8)
  deamido-NAD(+) + L-glutamine + ATP + H2O = L-glutamate + AMP + diphosphate + NAD(+) + H(+) [RHEA:24384]
